Protein glycosylation in Cryptosporidium andersoni

Class: Protein modification. Proteins placed by automatic annotation (unreviewed entries).

Member: UDP-N-acetylglucosamine--dolichyl-phosphate N-acetylglucosaminephosphotransferase (EC 2.7.8.15). Genes: cand_035320 (A0A1J4MXF1)
  a di-trans,poly-cis-dolichyl phosphate + UDP-N-acetyl-alpha-D-glucosamine = an N-acetyl-alpha-D-glucosaminyl-diphospho-di-trans,poly-cis-dolichol + UMP [RHEA:13289]
Member: dolichyl-phosphate beta-D-mannosyltransferase (EC 2.4.1.83). Genes: cand_035540 (A0A1J4MVM7)
  a di-trans,poly-cis-dolichyl phosphate + GDP-alpha-D-mannose = a di-trans,poly-cis-dolichyl beta-D-mannosyl phosphate + GDP [RHEA:21184]
Member: dolichyl-diphosphooligosaccharide--protein glycotransferase (EC 2.4.99.18). Genes: cand_006300 (A0A1J4MPW7)
  a di-trans,poly-cis-dolichyl diphosphooligosaccharide + L-asparaginyl-[protein] = N(4)-(oligosaccharide-(1->4)-N-acetyl-beta-D-glucosaminyl-(1->4)-N-acetyl-beta-D-glucosaminyl)-L-asparaginyl-[protein] + a di-trans,poly-cis-dolichyl diphosphate + H(+) [RHEA:22980]
Member: GDP-Man:Man2GlcNAc2-PP-dolichol alpha-1,6-mannosyltransferase (EC 2.4.1.257); GDP-Man:Man1GlcNAc2-PP-dolichol alpha-1,3-mannosyltransferase (EC 2.4.1.132). Genes: cand_030960 (A0A1J4MN25)
  an alpha-D-Man-(1->3)-beta-D-Man-(1->4)-beta-D-GlcNAc-(1->4)-alpha-D-GlcNAc-diphospho-di-trans,poly-cis-dolichol + GDP-alpha-D-mannose = an alpha-D-Man-(1->3)-[alpha-D-Man-(1->6)]-beta-D-Man-(1->4)-beta-D-GlcNAc-(1->4)-alpha-D-GlcNAc-diphospho-di-trans,poly-cis-dolichol + GDP + H(+) [RHEA:29519]
  a beta-D-Man-(1->4)-beta-D-GlcNAc-(1->4)-alpha-D-GlcNAc-diphospho-di-trans,poly-cis-dolichol + GDP-alpha-D-mannose = an alpha-D-Man-(1->3)-beta-D-Man-(1->4)-beta-D-GlcNAc-(1->4)-alpha-D-GlcNAc-diphospho-di-trans,poly-cis-dolichol + GDP + H(+) [RHEA:29515]
Other members. Genes: cand_018880 (A0A1J4M9Z9), cand_011080 (A0A1J4MQ86), cand_036310 (A0A1J4MX59), cand_035260 (A0A1J4MZ09)
